Glycerol degradation via glycerol kinase pathway in Buttiauxella brennerae ATCC 51605

Class: Polyol metabolism. Proteins placed by automatic annotation (unreviewed entries).

Sub-pathway: sn-glycerol 3-phosphate from glycerol
Step 1 of 1: glycerol kinase (EC 2.7.1.30). Genes: glpK (M975_3902, A0A1B7IGF4)
  glycerol + ATP = sn-glycerol 3-phosphate + ADP + H(+) [RHEA:21644]

Sub-pathway: glycerone phosphate from sn-glycerol 3-phosphate (anaerobic route)
Step 1 of 1: glycerol-3-phosphate dehydrogenase (EC 1.1.5.3). Genes: M975_0649 (A0A1B7IW26), glpB (M975_0648, A0A1B7IW38)
  a quinone + sn-glycerol 3-phosphate = dihydroxyacetone phosphate + a quinol [RHEA:18977]
